A KEGG organism pathway
Organism: Sulfitobacter pontiacus (Prokaryotes > Bacteria > Alphaproteobacteria > Sulfitobacter)
The steps and any description are KEGG's general ones. This genome's genes are matched to them by orthology.
Only part of this genome's gene assignments is listed here.

Reaction sequence 1:
1. Nitrate <=> Nitrite. Nitrite + Acceptor + H2O <=> Nitrate + Reduced acceptor (R00798, EC 1.7.99.-). Catalysed by assimilatory nitrate reductase catalytic subunit: G6548_02810.
2. Nitrite => Ammonia. Ammonia + 3 NAD+ + 2 H2O <=> Nitrite + 3 NADH + 3 H+ (R00787, EC 1.7.1.4). Catalysed by nitrite reductase [NAD(P)H] small subunit: nirD (G6548_02805); nitrite reductase [NAD(P)H] large subunit: G6548_02800. Alternatively: Ammonia + 3 NADP+ + 2 H2O <=> Nitrite + 3 NADPH + 3 H+ (R00789, EC 1.7.1.4). Catalysed by nitrite reductase [NAD(P)H] small subunit: nirD; nitrite reductase [NAD(P)H] large subunit: G6548_02800.

Further reactions:
Ammonia => L-Glutamine. ATP + L-Glutamate + Ammonia <=> ADP + Orthophosphate + L-Glutamine (R00253, EC 6.3.1.2). Catalysed by glutamine synthetase: G6548_06935, G6548_06945, glnA (G6548_07530), G6548_13675.
L-Glutamate <=> Ammonia. L-Glutamate + NAD+ + H2O <=> 2-Oxoglutarate + Ammonia + NADH + H+ (R00243, EC 1.4.1.3). Catalysed by glutamate dehydrogenase (NAD(P)+): G6548_12270.
L-Glutamate <=> Ammonia. L-Glutamate + NADP+ + H2O <=> 2-Oxoglutarate + Ammonia + NADPH + H+ (R00248, EC 1.4.1.13, 1.4.1.3). Catalysed by glutamate dehydrogenase (NAD(P)+): G6548_12270; glutamate synthase (NADPH) large chain: gltB (G6548_02530); glutamate synthase (NADPH) small chain: G6548_02525.
L-Glutamine => L-Glutamate. 2 L-Glutamate + NADP+ <=> L-Glutamine + 2-Oxoglutarate + NADPH + H+ (R00114, EC 1.4.1.13). Catalysed by glutamate synthase (NADPH) large chain: gltB; glutamate synthase (NADPH) small chain: G6548_02525.
CO2 => HCO3-. HCO3- + H+ <=> CO2 + H2O (R10092, EC 4.2.1.1). Catalysed by carbonic anhydrase: G6548_01070.
2-Nitropropane => Nitrite. Ethylnitronate + Oxygen + Reduced FMN <=> Acetaldehyde + Nitrite + FMN + H2O (R00025, EC 1.13.12.16). Catalysed by nitronate monooxygenase: G6548_15455.
Formamide => Ammonia + Formate. Formamide + H2O <=> Formate + Ammonia (R00524, EC 3.5.1.49). Catalysed by formamidase: G6548_16305.

Other genes on the map:
G6548_02795: ABC transporter ATP-binding protein [K15578; EC 7.3.2.4]

This pathway is Nitrogen metabolism - Sulfitobacter pontiacus.
KEGG pathway spot00910
Class: Metabolism > Energy metabolism

The biological process of the nitrogen cycle is a complex interplay among different microorganisms catalyzing different reactions, where nitrogen is found in various oxidation states ranging from +5 in nitrate to -3 in ammonia. The core nitrogen cycle involves four reduction pathways and two oxidation pathways. Nitrogen fixation is the process of reducing atmospheric molecular nitrogen to ammonia, a biologically useful reduced form incorporated into amino acids and other vital compounds. The ability of fixing atmospheric nitrogen by the nitrogenase enzyme complex is present in restricted prokaryotes (diazotrophs). The other reduction pathways are assimilatory nitrate reduction and dissimilatory nitrate reduction both for conversion to ammonia, and denitrification. Denitrification is a respiration in which nitrate or nitrite is reduced as a terminal electron acceptor under low oxygen or anoxic conditions, producing gaseous nitrogen compounds (N2, NO and N2O) to the atmosphere. The two oxidation pathways are nitrification and anaerobic ammonium oxidation (anammox). Nitrification is the oxidation of ammonia (NH3) with oxygen into nitrite followed by the oxidation of nitrite into nitrate. The first step is performed by ammonia-oxidizing microorganisms (e.g., Nitrosomonas and Nitrosococcus) and the second step by nitrite-oxidizing microorganisms (e.g., Nitrobacter). Anammox is a biochemical process of oxidizing ammonium (NH4+) into dinitrogen gas (N2) using nitrite as an electron acceptor. It occurs in the anammoxosome, a membrane bound compartment inside the cytoplasm, of anammox bacteria (e.g., Planctomycetes).

Modules complete in this genome:
Assimilatory nitrate reduction, nitrate => ammonia (M00531)
